L-leucine biosynthesis in Salibacterium salarium

Class: Amino-acid biosynthesis. Proteins placed by automatic annotation (unreviewed entries).

Sub-pathway: L-leucine from 3-methyl-2-oxobutanoate
Step 1 of 4: 2-isopropylmalate synthase (EC 2.3.3.13). Genes: leuA (D7Z54_14195, A0A428N2T9)
  3-methyl-2-oxobutanoate + acetyl-CoA + H2O = (2S)-2-isopropylmalate + CoA + H(+) [RHEA:21524]
Step 2 of 4: 3-isopropylmalate dehydratase (EC 4.2.1.33). Genes: leuD (D7Z54_14210, A0A3R9PK75), leuD (D7Z54_16450, A0A3R9Q2K4), leuC (D7Z54_14205, A0A3R9WSF1), leuC (D7Z54_16445, A0A428N1Y6)
  (2R,3S)-3-isopropylmalate = (2S)-2-isopropylmalate [RHEA:32287]
Step 3 of 4: 3-isopropylmalate dehydrogenase (EC 1.1.1.85). Genes: leuB (D7Z54_16440, A0A3R9RCE8), leuB (D7Z54_14200, A0A428N2C6)
  (2R,3S)-3-isopropylmalate + NAD(+) = 4-methyl-2-oxopentanoate + CO2 + NADH [RHEA:32271]
Step 4 of 4: branched-chain-amino-acid transaminase (EC 2.6.1.42). Genes: ilvE (D7Z54_14175, A0A428N296)
  L-leucine + 2-oxoglutarate = 4-methyl-2-oxopentanoate + L-glutamate [RHEA:18321]
  L-valine + 2-oxoglutarate = 3-methyl-2-oxobutanoate + L-glutamate [RHEA:24813]
  L-isoleucine + 2-oxoglutarate = (S)-3-methyl-2-oxopentanoate + L-glutamate [RHEA:24801]
Step 4 of 4: branched-chain-amino-acid transaminase (EC 2.6.1.42). Genes: D7Z54_01640 (A0A3R9P8L9)
  L-isoleucine + 2-oxoglutarate = (S)-3-methyl-2-oxopentanoate + L-glutamate [RHEA:24801]
  L-valine + 2-oxoglutarate = 3-methyl-2-oxobutanoate + L-glutamate [RHEA:24813]
  L-leucine + 2-oxoglutarate = 4-methyl-2-oxopentanoate + L-glutamate [RHEA:18321]
